Solute transport > primary active transport > P-type ATPase superfamily > P2 family
Ceratophyllum demersum, MapMan bin assignment (PLAZA 5.0)

Identifier: 24.1.2.2
Parent bin: Solute transport > primary active transport > P-type ATPase superfamily
Child terms with annotated genes: Solute transport > primary active transport > P-type ATPase superfamily > P2 family > P2A-type calcium cation-transporting ATPase (ECA) (3); Solute transport > primary active transport > P-type ATPase superfamily > P2 family > P2B-type calcium cation-transporting ATPase (ACA) (12)

Solute transport > primary active transport > P-type ATPase superfamily > P2 family > P2A-type calcium cation-transporting ATPase (ECA) (3):
CDE01G0303 CDE04G0253 CDE07G1286

Solute transport > primary active transport > P-type ATPase superfamily > P2 family > P2B-type calcium cation-transporting ATPase (ACA) (12):
CDE07G1613, CDE05G3517, CDE05G0760, CDE04G2787, CDE05G3630, CDE06G2484, CDE05G3497, CDE05G2515, CDE09G0168, CDE06G0732, CDE02G0383, CDE05G0611
